# Steroid degradation - Pseudomonas kribbensis
KEGG pathway pke00984
Organism: Pseudomonas kribbensis (Prokaryotes > Bacteria > other Gammaproteobacteria > Pseudomonas)
Derived from the reference map by orthology, which does not show that the pathway is active here.
Only part of this genome's gene assignments is listed here.
Class: Metabolism > Xenobiotics biodegradation and metabolism

Reactions
* Cholesterol => Cholest-4-en-3-one. Cholesterol + Oxygen <=> Cholest-4-en-3-one + Hydrogen peroxide (R01459, EC 1.1.3.6). Catalysed by cholesterol oxidase: DLD99_26610.
* Androstenedione => Androsta-1,4-diene-3,17-dione. Androstenedione + Acceptor <=> Androsta-1,4-diene-3,17-dione + Reduced acceptor (R09884, EC 1.3.99.4). Catalysed by 3-oxosteroid 1-dehydrogenase: DLD99_14695.
* Androsta-1,4-diene-3,17-dione => 9alpha-Hydroxyandrosta-1,4-diene-3,17-dione. Androsta-1,4-diene-3,17-dione + 2 Reduced ferredoxin + 2 H+ + Oxygen <=> 9alpha-Hydroxyandrosta-1,4-diene-3,17-dione + 2 Oxidized ferredoxin + H2O (R09860, EC 1.14.15.30). Catalysed by 3-ketosteroid 9alpha-monooxygenase subunit A: DLD99_14730; 3-ketosteroid 9alpha-monooxygenase subunit B: DLD99_14675.
* 3-Hydroxy-9,10-secoandrosta-1,3,5(10)-triene-9,17-dione => 3,4-Dihydroxy-9,10-secoandrosta-1,3,5(10)-triene-9,17-dione. 3-Hydroxy-9,10-secoandrosta-1,3,5(10)-triene-9,17-dione + Reduced FMN + Oxygen <=> 3,4-Dihydroxy-9,10-secoandrosta-1,3,5(10)-triene-9,17-dione + FMN + H2O (R09819, EC 1.14.14.12). Catalysed by 3-hydroxy-9,10-secoandrosta-1,3,5(10)-triene-9,17-dione monooxygenase: DLD99_14655.
* 3,4-Dihydroxy-9,10-secoandrosta-1,3,5(10)-triene-9,17-dione => 3-Hydroxy-5,9,17-trioxo-4,5:9,10-disecoandrosta-1(10),2-dien-4-oate. 3,4-Dihydroxy-9,10-secoandrosta-1,3,5(10)-triene-9,17-dione + Oxygen <=> 3-Hydroxy-5,9,17-trioxo-4,5:9,10-disecoandrosta-1(10),2-dien-4-oate (R04597, EC 1.13.11.25). Catalysed by 3,4-dihydroxy-9,10-secoandrosta-1,3,5(10)-triene-9,17-dione 4,5-dioxygenase: DLD99_14645.
* 3-Hydroxy-5,9,17-trioxo-4,5:9,10-disecoandrosta-1(10),2-dien-4-oate => 3-[(3aS,4S,7aS)-7a-Methyl-1,5-dioxo-octahydro-1H-inden-4-yl]propanoate. 3-Hydroxy-5,9,17-trioxo-4,5:9,10-disecoandrosta-1(10),2-dien-4-oate + H2O <=> 3-[(3aS,4S,7aS)-7a-Methyl-1,5-dioxo-octahydro-1H-inden-4-yl]propanoate + (2Z,4Z)-2-Hydroxyhexa-2,4-dienoate (R09883, EC 3.7.1.17). Catalysed by 4,5:9,10-diseco-3-hydroxy-5,9,17-trioxoandrosta-1(10),2-diene-4-oate hydrolase: DLD99_14450, DLD99_14755.
* 3-[(3aS,4S,7aS)-7a-Methyl-1,5-dioxo-octahydro-1H-inden-4-yl]propanoate => 3-[(3aS,4S,7aS)-7a-Methyl-1,5-dioxo-octahydro-1H-inden-4-yl]propanoyl-CoA. ATP + 3-[(3aS,4S,7aS)-7a-Methyl-1,5-dioxo-octahydro-1H-inden-4-yl]propanoate + CoA <=> AMP + Diphosphate + 3-[(3aS,4S,7aS)-7a-Methyl-1,5-dioxo-octahydro-1H-inden-4-yl]propanoyl-CoA (R10769, EC 6.2.1.41). Catalysed by HIP---CoA ligase: DLD99_14685.
* 3-[(3aS,4S,5R,7aS)-5-Hydroxy-7a-methyl-1-oxooctahydro-1H-inden-4-yl]propanoyl-CoA => (2E)-3-[(3aS,4S,5R,7aS)-5-Hydroxy-7a-methyl-1-oxooctahydro-1H-inden-4-yl]prop-2-enoyl-CoA. 3-[(3aS,4S,5R,7aS)-5-Hydroxy-7a-methyl-1-oxooctahydro-1H-inden-4-yl]propanoyl-CoA + Acceptor <=> (2E)-3-[(3aS,4S,5R,7aS)-5-Hydroxy-7a-methyl-1-oxooctahydro-1H-inden-4-yl]prop-2-enoyl-CoA + Reduced acceptor (R13476, EC 1.3.99.-). Catalysed by 5OH-HIP-CoA dehydrogenase: DLD99_14790.
* 3-[(3aS,4S,5R,7aS)-5-Hydroxy-7a-methyl-1-oxooctahydro-1H-inden-4-yl]-3-hydroxypropanoyl-CoA <=> 3-[(3aS,4S,5R,7aS)-5-Hydroxy-7a-methyl-1-oxooctahydro-1H-inden-4-yl]-3-oxopropanoyl-CoA (R13478). Catalysed by 3-hydroxyl acyl-CoA dehydrogenase: DLD99_14600.
* 3-[(3aS,4S,5R,7aS)-5-Hydroxy-7a-methyl-1-oxooctahydro-1H-inden-4-yl]-3-oxopropanoyl-CoA => Acetyl-CoA + (3aS,4S,5R,7aS)-5-Hydroxy-7a-methyl-1-oxooctahydro-1H-indene-4-carboxyl-CoA. 3-[(3aS,4S,5R,7aS)-5-Hydroxy-7a-methyl-1-oxooctahydro-1H-inden-4-yl]-3-oxopropanoyl-CoA + CoA <=> (3aS,4S,5R,7aS)-5-Hydroxy-7a-methyl-1-oxooctahydro-1H-indene-4-carboxyl-CoA + Acetyl-CoA (R13479, EC 2.3.1.16). Catalysed by acetyl-CoA acyltransferase: DLD99_14605, DLD99_14775, fadA (DLD99_19370), DLD99_20530.
* (3aS,4S,5R,7aS)-5-Hydroxy-7a-methyl-1-oxooctahydro-1H-indene-4-carboxyl-CoA <=> (7aS)-7a-Methyl-1,5-dioxo-2,3,5,6,7,7a-hexahydro-1H-indene-4-carboxyl-CoA (R13480). Catalysed by acyl-CoA dehydrogenase: DLD99_14625.
* (7aS)-7a-Methyl-1,5-dioxo-2,3,5,6,7,7a-hexahydro-1H-indene-4-carboxyl-CoA => (3R)-2-(2-carboxyethyl)-3-methyl-6-oxocyclohex-1-ene-1-carboxyl-CoA. (7aS)-7a-Methyl-1,5-dioxo-2,3,5,6,7,7a-hexahydro-1H-indene-4-carboxyl-CoA + H2O <=> (3R)-2-(2-carboxyethyl)-3-methyl-6-oxocyclohex-1-ene-1-carboxyl-CoA (R13481, EC 4.1.-.-). Catalysed by HIEC-CoA hydrolase: DLD99_14620.
* 9-Carboxy-6-methyl-3,7-dioxononanoyl-CoA => Acetyl-CoA + 7-Carboxy-4-methyl-5-oxoheptanoyl-CoA. 9-Carboxy-6-methyl-3,7-dioxononanoyl-CoA + CoA <=> 7-Carboxy-4-methyl-5-oxoheptanoyl-CoA + Acetyl-CoA (R13483, EC 2.3.1.16). Catalysed by acetyl-CoA acyltransferase: DLD99_14605, DLD99_14775, fadA, DLD99_20530.
* (25R)-3-Oxocholest-4-en-26-oyl-CoA <=> (25S)-3-Oxocholest-4-en-26-oyl-CoA (R13462, EC 5.1.99.4). Catalysed by alpha-methylacyl-CoA racemase: DLD99_21235.
* Testosterone => Androstenedione. Testosterone + NAD+ <=> Androstenedione + NADH + H+ (R01836, EC 1.1.1.51). Catalysed by 3(or 17)beta-hydroxysteroid dehydrogenase: DLD99_14670.
* Testosterone => Androstenedione. Testosterone + NADP+ <=> Androstenedione + NADPH + H+ (R01838, EC 1.1.1.51). Catalysed by 3(or 17)beta-hydroxysteroid dehydrogenase: DLD99_14670.
* 2-Hydroxy-cis-hex-2,4-dienoate => 4-Hydroxy-2-oxohexanoic acid. 2-Hydroxy-cis-hex-2,4-dienoate + H2O <=> 4-Hydroxy-2-oxohexanoic acid (R05864, EC 4.2.1.132). Catalysed by 2-oxopent-4-enoate/cis-2-oxohex-4-enoate hydratase: DLD99_14750.
* 4-Hydroxy-2-oxohexanoic acid => Pyruvate + Propanal. Propanal + Pyruvate <=> 4-Hydroxy-2-oxohexanoic acid (R05298, EC 4.1.3.43). Catalysed by 4-hydroxy-2-oxovalerate/4-hydroxy-2-oxohexanoate aldolase: dmpG (DLD99_14740).
* Propanal <=> Propanoyl-CoA. Propanal + NAD+ + CoA <=> Propanoyl-CoA + NADH + H+ (R09097, EC 1.2.1.87). Catalysed by acetaldehyde/propanal dehydrogenase: DLD99_14745.
* Epiandrosterone => 5alpha-Androstane-3,17-dione. Epiandrosterone + NAD+ <=> 5alpha-Androstane-3,17-dione + NADH + H+ (R09956, EC 1.1.1.51). Catalysed by 3(or 17)beta-hydroxysteroid dehydrogenase: DLD99_14670.
* 5alpha-Androstane-3,17-dione => Androstenedione. 5alpha-Androstane-3,17-dione + Acceptor <=> Androstenedione + Reduced acceptor (R01834, EC 1.3.99.5). Catalysed by 3-oxo-5alpha-steroid 4-dehydrogenase: DLD99_14665.
* Dehydroepiandrosterone => 5-Androstene-3,17-dione. Dehydroepiandrosterone + NAD+ <=> 5-Androstene-3,17-dione + NADH + H+ (R09957, EC 1.1.1.51). Catalysed by 3(or 17)beta-hydroxysteroid dehydrogenase: DLD99_14670.
* 5-Androstene-3,17-dione <=> Androstenedione (R09955, EC 5.3.3.1). Catalysed by steroid Delta-isomerase: DLD99_14770.
* 3,24-Dioxocholest-4-en-26-oyl-CoA => Propanoyl-CoA + 3-Oxochol-4-en-24-oyl-CoA. 3,24-Dioxocholest-4-en-26-oyl-CoA + CoA <=> 3-Oxochol-4-en-24-oyl-CoA + Propanoyl-CoA (R13467, EC 2.3.1.16). Catalysed by acetyl-CoA acyltransferase: DLD99_14605, DLD99_14775, fadA, DLD99_20530.
* 3,22-Dioxochol-4-en-24-oyl-CoA => Acetyl-CoA + 3-Oxopregnene-20-carboxyl-CoA. 3,22-Dioxochol-4-en-24-oyl-CoA + CoA <=> 3-Oxopregnene-20-carboxyl-CoA + Acetyl-CoA (R13471, EC 2.3.1.16). Catalysed by acetyl-CoA acyltransferase: DLD99_14605, DLD99_14775, fadA, DLD99_20530.
